Folate biosynthesis - Anomalospiza imberbis (cuckoo-finch)
KEGG pathway aib00790
Organism: Anomalospiza imberbis (cuckoo-finch) (Eukaryotes > Animals > Birds > Passeriformes)
Projected from a reference pathway through KEGG orthologs, so not all of it need apply to this organism.
Only part of this genome's gene assignments is listed here.
Class: Metabolism > Metabolism of cofactors and vitamins

[Molybdenum cofactor biosynthesis, GTP => molybdenum cofactor (module M00880, partly present)]
1. GTP => (8S)-3',8-Cyclo-7,8-dihydroguanosine 5'-triphosphate. Reaction R09394.
2. (8S)-3',8-Cyclo-7,8-dihydroguanosine 5'-triphosphate => Precursor Z. Reaction R11372.
3. Precursor Z => Molybdopterin. Precursor Z + 2 Thiocarboxy-[sulfur-carrier protein] <=> Molybdopterin + 2 Sulfur-carrier protein (R09395, EC 2.8.1.12). Catalysed by molybdopterin synthase catalytic subunit: 137465301.
4. Molybdopterin => Adenylated molybdopterin. ATP + Molybdopterin <=> Diphosphate + Adenylated molybdopterin (R09726, EC 2.7.7.75). Catalysed by gephyrin: GPHN (137475640).
5. Adenylated molybdopterin => Molybdoenzyme molybdenum cofactor. Adenylated molybdopterin + Molybdate <=> Molybdoenzyme molybdenum cofactor + AMP + H2O (R09735, EC 2.10.1.1). Catalysed by gephyrin: GPHN.

[Further reactions]
  Dihydrofolate <=> Tetrahydrofolate. Tetrahydrofolate + NAD+ <=> Dihydrofolate + NADH + H+ (R00936, EC 1.5.1.3). Catalysed by dihydrofolate reductase: DHFR (137464999).
  Dihydrofolate <=> Tetrahydrofolate. Tetrahydrofolate + NADP+ <=> Dihydrofolate + NADPH + H+ (R00939, EC 1.5.1.3). Catalysed by dihydrofolate reductase: DHFR.
  7,8-Dihydroneopterin 3'-triphosphate => 6-Carboxy-5,6,7,8-tetrahydropterin. 7,8-Dihydroneopterin 3'-triphosphate + H2O <=> 6-Carboxy-5,6,7,8-tetrahydropterin + Acetaldehyde + Triphosphate (R09959, EC 4.1.2.50). Catalysed by 6-pyruvoyltetrahydropterin/6-carboxytetrahydropterin synthase: PTS (137462200).
  7,8-Dihydroneopterin 3'-triphosphate => 6-Pyruvoyltetrahydropterin. 7,8-Dihydroneopterin 3'-triphosphate <=> 6-Pyruvoyltetrahydropterin + Triphosphate (R04286, EC 4.2.3.12). Catalysed by 6-pyruvoyltetrahydropterin/6-carboxytetrahydropterin synthase: PTS.
  6-Pyruvoyltetrahydropterin => Tetrahydrobiopterin. Tetrahydrobiopterin + 2 NADP+ <=> 6-Pyruvoyltetrahydropterin + 2 NADPH + 2 H+ (R08208, EC 1.1.1.153). Catalysed by sepiapterin reductase: SPR (137473501).
  Dihydrofolate <=> Folate. Dihydrofolate + NAD+ <=> Folate + NADH + H+ (R02235, EC 1.5.1.3). Catalysed by dihydrofolate reductase: DHFR.
  Folate => Tetrahydrofolate. Tetrahydrofolate + 2 NAD+ <=> Folate + 2 NADH + 2 H+ (R00937, EC 1.5.1.3). Catalysed by dihydrofolate reductase: DHFR.
  Folate => Tetrahydrofolate. Tetrahydrofolate + 2 NADP+ <=> Folate + 2 NADPH + 2 H+ (R00940, EC 1.5.1.3). Catalysed by dihydrofolate reductase: DHFR.
  Dihydrofolate <=> Folate. Dihydrofolate + NADP+ <=> Folate + NADPH + H+ (R02236, EC 1.5.1.3). Catalysed by dihydrofolate reductase: DHFR.
  6-Pyruvoyltetrahydropterin => 6-Lactoyl-5,6,7,8-tetrahydropterin. 6-Lactoyl-5,6,7,8-tetrahydropterin + NADP+ <=> 6-Pyruvoyltetrahydropterin + NADPH + H+ (R04285, EC 1.1.1.184, 1.1.1.21). Catalysed by aldehyde reductase: 137474890; carbonyl reductase 1: 137468133.
  6-Lactoyl-5,6,7,8-tetrahydropterin => Tetrahydrobiopterin. Tetrahydrobiopterin + NADP+ <=> 6-Lactoyl-5,6,7,8-tetrahydropterin + NADPH + H+ (R01813, EC 1.1.1.153). Catalysed by sepiapterin reductase: SPR.
  Dihydrobiopterin <=> Tetrahydrobiopterin. Dihydrobiopterin + NADH + H+ <=> Tetrahydrobiopterin + NAD+ (R01793, EC 1.5.1.34). Catalysed by dihydropteridine reductase: QDPR (137473066).
  Tetrahydrobiopterin => 4a-Hydroxytetrahydrobiopterin. L-Tryptophan + Tetrahydrobiopterin + Oxygen <=> 5-Hydroxy-L-tryptophan + 4a-Hydroxytetrahydrobiopterin (R07213, EC 1.14.16.4). Catalysed by tryptophan 5-monooxygenase: TPH2 (137474015), TPH1 (137476048).
  Dihydrobiopterin <=> Tetrahydrobiopterin. Dihydrobiopterin + NADPH + H+ <=> Tetrahydrobiopterin + NADP+ (R01794, EC 1.5.1.34). Catalysed by dihydropteridine reductase: QDPR.
  7,8-Dihydrobiopterin => Tetrahydrobiopterin. Tetrahydrobiopterin + NADP+ <=> 7,8-Dihydrobiopterin + NADPH + H+ (R11765, EC 1.5.1.3). Catalysed by dihydrofolate reductase: DHFR.
  Sepiapterin => 7,8-Dihydrobiopterin. 7,8-Dihydrobiopterin + NADP+ <=> Sepiapterin + NADPH + H+ (R02975, EC 1.1.1.153, 1.1.1.184). Catalysed by sepiapterin reductase: SPR; carbonyl reductase 1: 137468133.
  6-Pyruvoyltetrahydropterin => 6-(1'-Hydroxy-2'-oxopropyl)-tetrahydropterin. 6-(1'-Hydroxy-2'-oxopropyl)-tetrahydropterin + NADP+ <=> 6-Pyruvoyltetrahydropterin + NADPH + H+ (R11763, EC 1.1.1.153). Catalysed by sepiapterin reductase: SPR.
  6-(1'-Hydroxy-2'-oxopropyl)-tetrahydropterin => Tetrahydrobiopterin. Tetrahydrobiopterin + NADP+ <=> 6-(1'-Hydroxy-2'-oxopropyl)-tetrahydropterin + NADPH + H+ (R11764, EC 1.1.1.21). Catalysed by aldehyde reductase: 137474890.
  Molybdoenzyme molybdenum cofactor => Thio-molybdenum cofactor. Molybdoenzyme molybdenum cofactor + L-Cysteine + Reduced acceptor + H+ <=> Thio-molybdenum cofactor + L-Alanine + H2O + Acceptor (R11583, EC 2.8.1.9). Catalysed by molybdenum cofactor sulfurtransferase: MOCOS (137476917).
  THF-polyglutamate => Tetrahydrofolate. THF-polyglutamate + (n-1) H2O <=> Tetrahydrofolate + (n-1) L-Glutamate (R04242, EC 3.4.19.9). Catalysed by gamma-glutamyl hydrolase: GGH (137472634).
